Ribosome biogenesis in eukaryotes - Pectobacterium polaris
KEGG pathway ppoa03008
Organism: Pectobacterium polaris (Prokaryotes > Bacteria > Enterobacteria > Pectobacterium)
Projected from a reference pathway through KEGG orthologs, so not all of it need apply to this organism.
Only part of this genome's gene assignments is listed here.
Class: Genetic Information Processing > Translation

[Genes]
- BJK05_10515: ribonuclease III [K03685; EC 3.1.26.3]
